Murein Biosynthesis in Massilia namucuonensis CGMCC 1 11014
Subsystem of EMBL GEMs Massilia namucuonensis CGMCC 1 11014, a genome-scale metabolic model of Massilia namucuonensis CGMCC 1 11014. It holds 11 reactions and 9 genes.
The model file names no subsystems; reactions are grouped by the subsystem or pathway that their identifiers have in BiGG, VMH, KEGG or MetaCyc, so a group may be only a fragment of its pathway.

reaction | equation | compartment | EC | gene rule | PMID
MDDCP5pp: Murein D,D-carboxypeptidase (murein5p3p) (periplasm) | H2O + Two linked disacharide pentapeptide and tripeptide murein units (uncrosslinked, middle of chain) -> D-Alanine + Two linked disacharide tetrapeptide and tripeptide murein units (uncrosslinked, middle of chain) | periplasm | 3.4.16.4 | WP_093557547.1 or WP_093560354.1 | -
MPTG: Murein polymerizing transglycosylase | 2 Undecaprenyl-diphospho-N-acetylmuramoyl-(N-acetylglucosamine)-L-ala-D-glu-meso-2,6-diaminopimeloyl-D-ala-D-ala [cytosol] -> 2 H+ [cytosol] + 2 Undecaprenyl diphosphate [cytosol] + Two linked disacharide pentapeptide murein units (uncrosslinked, middle of chain) [periplasm] | several | - | WP_093556882.1 or WP_093557766.1 or WP_093558018.1 or (WP_093556882.1 and WP_093559944.1) or (WP_093558018.1 and WP_093559944.1) | -
MCTP1App: Murein crosslinking transpeptidase 1A:(A2pm->D-ala) (periplasm) | Two linked disacharide pentapeptide murein units (uncrosslinked, middle of chain) -> D-Alanine + Two disacharide linked murein units, pentapeptide crosslinked tetrapeptide (A2pm->D-ala) (middle of chain) | periplasm | - | WP_093552180.1 or WP_093553000.1 or WP_093556882.1 or WP_093557766.1 | -
MDDCP1pp: Murein D,D-carboxypeptidase (murein5px4p) (periplasm) | H2O + Two disacharide linked murein units, pentapeptide crosslinked tetrapeptide (A2pm->D-ala) (middle of chain) -> D-Alanine + Two disacharide linked murein units, tetrapeptide corsslinked tetrapeptide (A2pm->D-ala) (middle of chain) | periplasm | 3.4.16.4 | WP_093557547.1 or WP_093560354.1 | -
MCTP1Bpp: Murein crosslinking transpeptidase 1B:(A2pm->A2pm) (periplasm) | Two linked disacharide pentapeptide murein units (uncrosslinked, middle of chain) -> D-Alanyl-D-alanine + Two disacharide linked murein units, pentapeptide corsslinked tripeptide (A2pm->A2pm) (middle of chain) | periplasm | - | WP_093556882.1 or WP_093557766.1 | -
MLDCP3App: Murein L,D-carboxypeptidase (murein5px3p) (periplasm) | H2O + Two disacharide linked murein units, pentapeptide corsslinked tripeptide (A2pm->A2pm) (middle of chain) -> D-Alanyl-D-alanine + Two disacharide linked murein units, tripeptide crosslinked tripeptide (A2pm->A2pm) (middle of chain) | periplasm | 3.4.17.13 | - | -
MDDCP3pp: Murein D,D-carboxypeptidase (murein5p5p) (periplasm) | H2O + Two linked disacharide pentapeptide murein units (uncrosslinked, middle of chain) -> D-Alanine + Two linked disacharide pentapeptide and tetrapeptide murein units (uncrosslinked, middle of chain) | periplasm | 3.4.16.4 | WP_093557547.1 or WP_093560354.1 | -
MDDCP4pp: Murein D,D-carboxypeptidase (murein5p4p) (periplasm) | H2O + Two linked disacharide pentapeptide and tetrapeptide murein units (uncrosslinked, middle of chain) -> D-Alanine + Two linked disacharide tetrapeptide murein units (uncrosslinked, middle of chain) | periplasm | 3.4.16.4 | WP_093557547.1 or WP_093560354.1 | -
MPTG2: Murein polymerizing transglycosylase 2 (three linked units) | Undecaprenyl-diphospho-N-acetylmuramoyl-(N-acetylglucosamine)-L-ala-D-glu-meso-2,6-diaminopimeloyl-D-ala-D-ala [cytosol] + Two linked disacharide pentapeptide murein units (uncrosslinked, middle of chain) [periplasm] -> H+ [cytosol] + Undecaprenyl diphosphate [cytosol] + Three linked disacharide pentapeptide murein units (uncrosslinked, middle of chain) [periplasm] | several | - | WP_093556882.1 or WP_093557766.1 or WP_093558018.1 or WP_093558407.1 or (WP_093556882.1 and WP_093559944.1) or (WP_093558018.1 and WP_093559944.1) | -
MCTP2App: Murein crosslinking transpeptidase 1A:(A2pm->D-ala) (periplasm) | Three linked disacharide pentapeptide murein units (uncrosslinked, middle of chain) -> 2 D-Alanine + Three disacharide linked murein units (pentapeptide crosslinked tetrapeptide (A2pm->D-ala) tetrapeptide corsslinked tetrapeptide (A2pm->D-ala)) (middle of chain) | periplasm | - | WP_093552180.1 or WP_093553000.1 or WP_093556882.1 or WP_093557766.1 | -
MDDCP2pp: Murein D,D-carboxypeptidase (murein5px4px4p) (periplasm) | H2O + Three disacharide linked murein units (pentapeptide crosslinked tetrapeptide (A2pm->D-ala) tetrapeptide corsslinked tetrapeptide (A2pm->D-ala)) (middle of chain) -> D-Alanine + Three disacharide linked murein units (tetrapeptide crosslinked tetrapeptide (A2pm->D-ala) & tetrapeptide corsslinked tetrapeptide (A2pm->D-ala)) (middle of chain) | periplasm | 3.4.16.4 | WP_093557547.1 or WP_093560354.1 | -

Genes: WP_093552180.1, WP_093553000.1, WP_093556882.1, WP_093557766.1, WP_093557547.1, WP_093560354.1, WP_093558018.1, WP_093559944.1, WP_093558407.1